Organism: Photobacterium lutimaris. Proteins placed by automatic annotation (unreviewed entries).

Sub-pathway: isopentenyl diphosphate from 1-deoxy-D-xylulose 5-phosphate
Step 1 of 6: 1-deoxy-D-xylulose-5-phosphate reductoisomerase (EC 1.1.1.267). Genes: dxr (C9I99_25660, A0A2T3IKM8)
  2-C-methyl-D-erythritol 4-phosphate + NADP(+) = 1-deoxy-D-xylulose 5-phosphate + NADPH + H(+) [RHEA:13717]
Step 2 of 6: 2-C-methyl-D-erythritol 4-phosphate cytidylyltransferase (EC 2.7.7.60). Genes: ispD (C9I99_16170, A0A2T3IVZ6)
  2-C-methyl-D-erythritol 4-phosphate + CTP + H(+) = 4-CDP-2-C-methyl-D-erythritol + diphosphate [RHEA:13429]
Step 3 of 6: 4-(cytidine 5'-diphospho)-2-C-methyl-D-erythritol kinase (EC 2.7.1.148). Genes: ispE (C9I99_18765, A0A2T3IV03)
  4-CDP-2-C-methyl-D-erythritol + ATP = 4-CDP-2-C-methyl-D-erythritol 2-phosphate + ADP + H(+) [RHEA:18437]
Step 4 of 6: 2-C-methyl-D-erythritol 2,4-cyclodiphosphate synthase (EC 4.6.1.12). Genes: ispF (C9I99_16165, A0A2T3IWH6)
  4-CDP-2-C-methyl-D-erythritol 2-phosphate = 2-C-methyl-D-erythritol 2,4-cyclic diphosphate + CMP [RHEA:23864]
Step 5 of 6: (E)-4-hydroxy-3-methylbut-2-enyl-diphosphate synthase (flavodoxin) (EC 1.17.7.3). Genes: ispG (C9I99_19655, A0A2T3IUH5)
  (2E)-4-hydroxy-3-methylbut-2-enyl diphosphate + oxidized [flavodoxin] + H2O + 2 H(+) = 2-C-methyl-D-erythritol 2,4-cyclic diphosphate + reduced [flavodoxin] [RHEA:43604]
Step 6 of 6: 4-hydroxy-3-methylbut-2-enyl diphosphate reductase (EC 1.17.7.4). Genes: ispH (C9I99_20505, A0A2T3IU42)
  isopentenyl diphosphate + 2 oxidized [2Fe-2S]-[ferredoxin] + H2O = (2E)-4-hydroxy-3-methylbut-2-enyl diphosphate + 2 reduced [2Fe-2S]-[ferredoxin] + 2 H(+) [RHEA:24488]
  dimethylallyl diphosphate + 2 oxidized [2Fe-2S]-[ferredoxin] + H2O = (2E)-4-hydroxy-3-methylbut-2-enyl diphosphate + 2 reduced [2Fe-2S]-[ferredoxin] + 2 H(+) [RHEA:24825]

Pathway: isopentenyl diphosphate biosynthesis via DXP pathway (isoprenoid biosynthesis) in Photobacterium lutimaris.
